MapMan bin: Protein homeostasis > protein quality control > ER Quality Control (ERQC) machinery > BiP chaperone system > co-chaperone (ERdj7)
Species: Musa acuminata
Database: MapMan bin assignment (PLAZA 5.0)
Identifier: 19.1.1.2.4
Parent bin: Protein homeostasis > protein quality control > ER Quality Control (ERQC) machinery > BiP chaperone system

Genes assigned to this bin (1):
- Ma11_g18460
